# Protein modification > targeting peptide maturation

Organism: Helianthus annuus
Source: MapMan bin assignment (PLAZA 5.0)

Protein modification > targeting peptide maturation > endomembrane system (27):
HanXRQChr01g0004871, HanXRQChr01g0028551, HanXRQChr04g0099211, HanXRQChr05g0136991, HanXRQChr06g0165881, HanXRQChr06g0170001, HanXRQChr06g0178081, HanXRQChr08g0207731, HanXRQChr08g0216751, HanXRQChr08g0222271, HanXRQChr08g0222281, HanXRQChr09g0270261, HanXRQChr09g0274991, HanXRQChr10g0280961, HanXRQChr10g0290051, HanXRQChr10g0318611, HanXRQChr12g0370541, HanXRQChr13g0388121, HanXRQChr13g0388471, HanXRQChr14g0433111, HanXRQChr14g0439851, HanXRQChr14g0446391, HanXRQChr15g0491331, HanXRQChr16g0500451, HanXRQChr16g0502771,
HanXRQChr16g0522341, HanXRQChr16g0532811

Protein modification > targeting peptide maturation > mitochondrion (19):
- HanXRQChr01g0005961
- HanXRQChr01g0021771
- HanXRQChr04g0110421
- HanXRQChr04g0118291
- HanXRQChr06g0172091
- HanXRQChr07g0196921
- HanXRQChr07g0199121
- HanXRQChr08g0211571
- HanXRQChr08g0211591
- HanXRQChr08g0211871
- HanXRQChr08g0223861
- HanXRQChr10g0301751
- HanXRQChr10g0319011
- HanXRQChr10g0319101
- HanXRQChr11g0342121
- HanXRQChr12g0355221
- HanXRQChr12g0362991
- HanXRQChr12g0373351
- HanXRQChr15g0486781

Protein modification > targeting peptide maturation > plastid (12):
- HanXRQChr01g0022541
- HanXRQChr02g0046581
- HanXRQChr03g0061861
- HanXRQChr04g0104241
- HanXRQChr04g0119021
- HanXRQChr05g0132201
- HanXRQChr08g0222291
- HanXRQChr09g0239631
- HanXRQChr10g0295521
- HanXRQChr13g0398941
- HanXRQChr14g0454101
- HanXRQChr15g0481001

Identifier: 18.11
Parent bin: Protein modification
Child terms with annotated genes: Protein modification > targeting peptide maturation > endomembrane system (27); Protein modification > targeting peptide maturation > mitochondrion (19); Protein modification > targeting peptide maturation > plastid (12)
